Cell cycle organisation > cell cycle control > regulation > MuvB/DREAM regulatory complexes > E2F-DP dimer
Panicum hallii, MapMan bin assignment (PLAZA 5.0)

Identifier: 13.1.2.1.4
Parent bin: Cell cycle organisation > cell cycle control > regulation > MuvB/DREAM regulatory complexes
Child terms with annotated genes: Cell cycle organisation > cell cycle control > regulation > MuvB/DREAM regulatory complexes > E2F-DP dimer > component E2F (4); Cell cycle organisation > cell cycle control > regulation > MuvB/DREAM regulatory complexes > E2F-DP dimer > component DPa/b (3)

Cell cycle organisation > cell cycle control > regulation > MuvB/DREAM regulatory complexes > E2F-DP dimer > component E2F (4):
Pahal.1G258000 Pahal.3G032600 Pahal.7G013100 Pahal.7G142700

Cell cycle organisation > cell cycle control > regulation > MuvB/DREAM regulatory complexes > E2F-DP dimer > component DPa/b (3):
Pahal.5G206900 Pahal.9G238000 Pahal.9G601600
